Organism: Novacetimonas cocois. Proteins placed by automatic annotation (unreviewed entries).

Sub-pathway: 3-deoxy-D-manno-octulosonate from D-ribulose 5-phosphate
Step 2 of 3: 3-deoxy-8-phosphooctulonate synthase (EC 2.5.1.55). Genes: kdsA (NJLHNGOC_12890, A0A365YRX8)
  D-arabinose 5-phosphate + phosphoenolpyruvate + H2O = 3-deoxy-alpha-D-manno-2-octulosonate-8-phosphate + phosphate [RHEA:14053]

Pathway: 3-deoxy-D-manno-octulosonate biosynthesis (carbohydrate biosynthesis) in Novacetimonas cocois.
